Pathway: Naphthalene degradation - Rhizobium lentis
KEGG pathway rln00626
Organism: Rhizobium lentis (Prokaryotes > Bacteria > Alphaproteobacteria > Rhizobium)
Genes are placed on KEGG's reference pathway by orthology. The organism may not use every step.
Class: Metabolism > Xenobiotics biodegradation and metabolism

Reactions:
* 1-Hydroxymethylnaphthalene => 1-Naphthaldehyde. 1-Hydroxymethylnaphthalene + NAD+ <=> 1-Naphthaldehyde + NADH + H+ (R06917, EC 1.1.1.1). Catalysed by S-(hydroxymethyl)glutathione dehydrogenase / alcohol dehydrogenase: J0663_23825; alcohol dehydrogenase, propanol-preferring: J0663_03195, J0663_24440, adhP (J0663_24445), J0663_26315.
* (2-Naphthyl)methanol => 2-Naphthaldehyde. (2-Naphthyl)methanol + NAD+ <=> 2-Naphthaldehyde + NADH + H+ (R06927, EC 1.1.1.1). Catalysed by S-(hydroxymethyl)glutathione dehydrogenase / alcohol dehydrogenase: J0663_23825; alcohol dehydrogenase, propanol-preferring: J0663_03195, J0663_24440, adhP, J0663_26315.
